Carotenoid biosynthesis

Organism: Brassica rapa
Source: Plant Reactome R-BRA-1119449; GO: carotenoid biosynthetic process (GO:0016117)

Inferred computationally, by protein orthology, from the curated rice pathway; names of forms and residue numbers follow that pathway's proteins.

Parent pathway: Secondary metabolism

Steps, following the curated links (steps without a link are placed after those that make their inputs):

Step 1: zeaxanthin+NAD(P)H+H++O2->antheraxanthin+NAD(P)++H2O
Equation: zeaxanthin + NAD(P)H + O2 + H+ => antheraxanthin + NAD(P)+ + H2O
Compartment: plastid stroma
Where:
  NAD(P)H = any of NADH, NADPH
  NAD(P)+ = any of NAD+, NADP+
Leads to: step 2

Step 2: antheraxanthin+NAD(P)H+H++O2->violaxanthin+NAD(P)++H2O
Equation: antheraxanthin + NAD(P)H + O2 + H+ => violaxanthin + NAD(P)+ + H2O
Compartment: plastid stroma
Catalysed by: Homologues of zeaxanthin epoxidase (LOC_OS04G37619.1), zeaxanthin epoxidase activity (EC 1.14.15.21)
Where:
  violaxanthin = all-trans-violaxanthin
  Homologues of zeaxanthin epoxidase (LOC_OS04G37619.1) = any of A09p010520.1_BraROA, A07p022470.1_BraROA
Leads to: step 3

Step 3: violaxanthin+L-ascorbate->antheraxanthin+L-dehydro-ascorbate+H2O
Equation: violaxanthin + L-ascorbate => antheraxanthin + L-dehydro-ascorbate + H2O
Compartment: plastid stroma
Catalysed by: Homologues of violaxanthin de-epoxidase (LOC_OS01G51860.1) [cytosol], violaxanthin de-epoxidase activity (EC 1.23.5.1)
Where:
  Homologues of violaxanthin de-epoxidase (LOC_OS01G51860.1) = any of A04g506230.1_BraROA, A04p021780.1_BraROA
Leads to: step 2

Step 4: Geranylgeranyl-diphosphate geranylgeranyltransferase
Equation: 2 geranylgeranyl diphosphate => prephytoene diphosphate + PPi
Compartment: plastid stroma
Catalysed by: Homologues of phytoene synthase (LOC_OS06G51290.1), 15-cis-phytoene synthase activity
Where:
  geranylgeranyl diphosphate = 2-trans,6-trans,10-trans-geranylgeranyl diphosphate
  prephytoene diphosphate = (1R,2R,3R)-prephytoene diphosphate
  Homologues of phytoene synthase (LOC_OS06G51290.1) = any of A03p008450.1_BraROA, A02p007740.1_BraROA, A10g506290.1_BraROA
Leads to: step 5

Step 5: prephytoene diphosphate->phytoene+diphosphate
Equation: prephytoene diphosphate => phytoene + PPi
Compartment: plastid stroma
Catalysed by: Homologues of phytoene synthase (LOC_OS06G51290.1), 15-cis-phytoene synthase activity
Where:
  phytoene = all-trans-phytoene

Step 6: Carotene 7,8-desaturase
Equation: O2 + hydrogen donor + neurosporene => hydrogen acceptor + trans-lycopene + H2O
Compartment: plastid stroma
Catalysed by: A05p052600.1_BraROA, 9,9'-di-cis-zeta-carotene desaturase activity (EC 1.3.5.6)
Where:
  trans-lycopene = lycopene

Participating genes (8): A02p007740.1_BraROA, A03p008450.1_BraROA, A04g506230.1_BraROA, A04p021780.1_BraROA, A05p052600.1_BraROA, A07p022470.1_BraROA, A09p010520.1_BraROA, A10g506290.1_BraROA